FAD biosynthesis in Halodesulfovibrio spirochaetisodalis

Class: Cofactor biosynthesis. Proteins placed by automatic annotation (unreviewed entries).

Sub-pathway: FAD from FMN
Step 1 of 1: FAD synthase (EC 2.7.7.2); riboflavin kinase (EC 2.7.1.26). Genes: SP90_05195 (A0A1B7XH99)
  FMN + ATP + H(+) = FAD + diphosphate [RHEA:17237]
  riboflavin + ATP = FMN + ADP + H(+) [RHEA:14357]
